EMBL GEMs Oceanospirillum linum ATCC 11336: Purine and Pyrimidine Biosynthesis
Organism: Oceanospirillum linum ATCC 11336
23 reactions and 24 genes.
The model file names no subsystems; reactions are grouped by the subsystem or pathway that their identifiers have in BiGG, VMH, KEGG or MetaCyc, so a group may be only a fragment of its pathway.

1. Adenylosuccinate synthase, EC 6.3.4.4
   L-Aspartate + GTP + IMP => N6-(1,2-Dicarboxyethyl)-AMP + GDP + 2 H+ + Phosphate  (cytosol)
   Genes: WP_078320226.1

2. Adenylsuccinate lyase, EC 4.3.2.2
   N6-(1,2-Dicarboxyethyl)-AMP <=> AMP + Fumarate  (cytosol)
   Genes: WP_078319177.1 or WP_078320930.1

3. Adenylosuccinate lyase, EC 4.3.2.2
   (S)-2-[5-Amino-1-(5-phospho-D-ribosyl)imidazole-4-carboxamido]succinate <=> 5-Amino-1-(5-Phospho-D-ribosyl)imidazole-4-carboxamide + Fumarate  (cytosol)
   Genes: WP_078319177.1 or WP_078320930.1

4. Phosphoribosylaminoimidazolecarboxamide formyltransferase, EC 2.1.2.3
   10-Formyltetrahydrofolate + 5-Amino-1-(5-Phospho-D-ribosyl)imidazole-4-carboxamide <=> 5-Formamido-1-(5-phospho-D-ribosyl)imidazole-4-carboxamide + 5,6,7,8-Tetrahydrofolate  (cytosol)
   Genes: WP_078320319.1

5. IMP cyclohydrolase, EC 3.5.4.10
   H2O + IMP <=> 5-Formamido-1-(5-phospho-D-ribosyl)imidazole-4-carboxamide  (cytosol)
   Genes: WP_078320319.1

6. Phosphoribosylglycinamide formyltransferase, EC 2.1.2.2
   10-Formyltetrahydrofolate + N1-(5-Phospho-D-ribosyl)glycinamide <=> N2-Formyl-N1-(5-phospho-D-ribosyl)glycinamide + H+ + 5,6,7,8-Tetrahydrofolate  (cytosol)
   Genes: WP_077242521.1

7. Phosphoribosylformylglycinamidine synthase, EC 6.3.5.3
   ATP + N2-Formyl-N1-(5-phospho-D-ribosyl)glycinamide + L-Glutamine + H2O => ADP + 2-(Formamido)-N1-(5-phospho-D-ribosyl)acetamidine + L-Glutamate + H+ + Phosphate  (cytosol)
   Genes: WP_077242432.1 or WP_077243260.1

8. Phosphoribosylaminoimidazole synthase, EC 6.3.3.1
   ATP + 2-(Formamido)-N1-(5-phospho-D-ribosyl)acetamidine => ADP + 5-amino-1-(5-phospho-D-ribosyl)imidazole + 2 H+ + Phosphate  (cytosol)
   Genes: WP_077242520.1

9. Aspartate carbamoyltransferase, EC 2.1.3.2
   L-Aspartate + Carbamoyl phosphate => N-Carbamoyl-L-aspartate + H+ + Phosphate  (cytosol)
   Genes: WP_078319580.1

10. Dihydroorotase, EC 3.5.2.3
   (S)-Dihydroorotate + H2O <=> N-Carbamoyl-L-aspartate + H+  (cytosol)
   Genes: WP_077242971.1 or WP_078319579.1 or WP_078319895.1

11. CTP synthase (glutamine), EC 6.3.4.2
   ATP + L-Glutamine + H2O + UTP => ADP + CTP + L-Glutamate + 2 H+ + Phosphate  (cytosol)
   Genes: WP_077243069.1

12. Dihydoorotic acid dehydrogenase (quinone8)
   (S)-Dihydroorotate + Ubiquinone-8 => Orotate + Ubiquinol-8  (cytosol)
   Genes: WP_078320121.1

13. Orotate phosphoribosyltransferase, EC 2.4.2.10
   Orotidine 5'-phosphate + Diphosphate <=> Orotate + 5-Phospho-alpha-D-ribose 1-diphosphate  (cytosol)
   Genes: WP_078319675.1

14. Glutamine phosphoribosyldiphosphate amidotransferase, EC 2.4.2.14
   L-Glutamine + H2O + 5-Phospho-alpha-D-ribose 1-diphosphate => L-Glutamate + Diphosphate + 5-Phospho-beta-D-ribosylamine  (cytosol)
   Genes: WP_077242725.1

15. Phosphoribosylglycinamide synthase, EC 6.3.4.13
   ATP + Glycine + 5-Phospho-beta-D-ribosylamine <=> ADP + N1-(5-Phospho-D-ribosyl)glycinamide + H+ + Phosphate  (cytosol)
   Genes: WP_077242939.1

16. GAR transformylase-T, EC 2.1.2.-
   ATP + Formate + N1-(5-Phospho-D-ribosyl)glycinamide => ADP + N2-Formyl-N1-(5-phospho-D-ribosyl)glycinamide + H+ + Phosphate  (cytosol)
   Genes: WP_078319447.1

17. Dihydroorotic acid (menaquinone-8)
   (S)-Dihydroorotate + Menaquinone 8 => Menaquinol 8 + Orotate  (cytosol)
   Genes: WP_078320121.1

18. Dihydoorotic acid dehydrogenase  irreversible, EC 1.3.99.11
   (S)-Dihydroorotate + O2 => Hydrogen peroxide + Orotate  (cytosol)
   Genes: WP_078320121.1

19. IMP dehydrogenase, EC 1.1.1.205
   H2O + IMP + Nicotinamide adenine dinucleotide => H+ + Nicotinamide adenine dinucleotide - reduced + Xanthosine 5'-phosphate  (cytosol)
   Genes: WP_077243198.1 or WP_078319416.1

20. GMP synthase, EC 6.3.5.2
   ATP + Ammonium + Xanthosine 5'-phosphate => AMP + GMP + 2 H+ + Diphosphate  (cytosol)
   Genes: WP_077242569.1

21. GMP synthase, EC 6.3.5.2
   ATP + L-Glutamine + H2O + Xanthosine 5'-phosphate => AMP + L-Glutamate + GMP + 2 H+ + Diphosphate  (cytosol)
   Genes: WP_077242569.1 or WP_077243197.1

22. Orotidine-5'-phosphate decarboxylase, EC 4.1.1.23
   H+ + Orotidine 5'-phosphate => CO2 + UMP  (cytosol)
   Genes: WP_077242825.1

23. Phosphoribosylaminoimidazolesuccinocarboxamide synthase, EC 6.3.2.6
   5-amino-1-(5-phospho-D-ribosyl)imidazole-4-carboxylate + L-Aspartate + ATP => (S)-2-[5-Amino-1-(5-phospho-D-ribosyl)imidazole-4-carboxamido]succinate + ADP + H+ + Phosphate  (cytosol)
   Genes: WP_078319875.1

Genes: WP_078319177.1, WP_078320930.1, WP_078320226.1, WP_078320319.1, WP_078319580.1, WP_077243069.1, WP_078320121.1, WP_077242971.1, WP_078319579.1, WP_078319895.1, WP_077242521.1, WP_078319447.1, WP_077242725.1, WP_077242569.1, WP_077243197.1, WP_077243198.1, WP_078319416.1, WP_077242825.1, WP_078319675.1, WP_077242939.1, WP_077242520.1, WP_078319875.1, WP_077242432.1, WP_077243260.1